A KEGG organism pathway
Organism: Rhizobium phaseoli (Prokaryotes > Bacteria > Alphaproteobacteria > Rhizobium)
The steps and any description are KEGG's general ones. This genome's genes are matched to them by orthology.

Reactions:
* Acetyl phosphate <=> Acetate. ATP + Acetate <=> ADP + Acetyl phosphate (R00315, EC 2.7.2.1). Catalysed by acetate kinase: ackA (AMC79_CH03600).
* L-Glutamate => 2-Oxoglutarate. L-Glutamate + NAD+ + H2O <=> 2-Oxoglutarate + Ammonia + NADH + H+ (R00243, EC 1.4.1.2). Catalysed by glutamate dehydrogenase: gdhB (AMC79_CH04328).
* Taurine => 5-L-Glutamyl-taurine. (5-L-Glutamyl)-peptide + Taurine <=> Peptide + 5-L-Glutamyl-taurine (R01687, EC 2.3.2.2). Catalysed by gamma-glutamyltranspeptidase / glutathione hydrolase: ggt (AMC79_CH03710), AMC79_CH02277.
* L-Alanine <=> Pyruvate. L-Alanine + NAD+ + H2O <=> Pyruvate + Ammonia + NADH + H+ (R00396, EC 1.4.1.1). Catalysed by alanine dehydrogenase: ald (AMC79_CH01901).

This pathway is Taurine and hypotaurine metabolism - Rhizobium phaseoli.
KEGG pathway rpha00430
Class: Metabolism > Metabolism of other amino acids
